Organism: Secale cereale
Source: MapMan bin assignment (PLAZA 5.0)

Genes assigned to this bin (12):
GWHGASIY009957, GWHGASIY009962, GWHGASIY009964, GWHGASIY009971, GWHGASIY009982, GWHGASIY010217, GWHGASIY015004, GWHGASIY032368, GWHGASIY035460, GWHGASIY037976, GWHGASIY038732, GWHGASIY038864

MapMan bin: Multi-process regulation > Programmed Cell Death (PCD) system > vacuole-mediated cell death > cysteine proteinase (VPE)
Identifier: 27.2.4.1
Parent bin: Multi-process regulation > Programmed Cell Death (PCD) system > vacuole-mediated cell death
